tRNA modification in Antarctobacter heliothermus SMS3

Genome GCF_002237555.1 (Alphaproteobacteria); 34 of 67 orthologous groups present.

- DusA, tRNA-dihydrouridine synthase (COG0042; EC 1.3.1.91): ANTHELSMS3_RS13750 (WP_254694740.1, 326 aa), ANTHELSMS3_RS18785 (WP_254694939.1, 316 aa)
  (1) 5,6-dihydrouridine(20) in tRNA + NADP(+) = uridine(20) in tRNA + NADPH + H(+). (2) 5,6-dihydrouridine(20) in tRNA + NAD(+) = uridine(20) in tRNA + NADH + H(+)
- MiaA, tRNA A37 N6-isopentenylltransferase MiaA (COG0324; EC 2.5.1.75): ANTHELSMS3_RS17820 (WP_094036052.1, 301 aa)
  adenosine(37) in tRNA + dimethylallyl diphosphate = N(6)-dimethylallyladenosine(37) in tRNA + diphosphate
- MiaB, tRNA A37 methylthiotransferase MiaB (COG0621; EC 2.8.4.3): ANTHELSMS3_RS03130 (WP_094033603.1, 417 aa), ANTHELSMS3_RS03655 (WP_094033685.1, 453 aa), ANTHELSMS3_RS09240 (WP_094034613.1, 436 aa)
  N(6)-dimethylallyladenosine(37) in tRNA + (sulfur carrier)-SH + AH2 + 2 S-adenosyl-L-methionine = 2-methylsulfanyl-N(6)-dimethylallyladenosine(37) in tRNA + (sulfur carrier)-H + 5'-deoxyadenosine + L-methionine + A + S-adenosyl-L-homocysteine + 2 H(+)
- TsaB, tRNA A37 threonylcarbamoyladenosine modification protein TsaB (COG1214): ANTHELSMS3_RS09760 (WP_094034701.1, 217 aa)
- TsaC, tRNA A37 threonylcarbamoyladenosine synthetase subunit TsaC/SUA5/YrdC (COG0009; EC 2.7.7.87): ANTHELSMS3_RS02390 (WP_094033479.1, 313 aa)
  L-threonine + hydrogencarbonate + ATP = L-threonylcarbamoyladenylate + diphosphate + H2O
- TsaD, tRNA A37 threonylcarbamoyltransferase TsaD (COG0533; EC 2.3.1.234): ANTHELSMS3_RS04775 (WP_094036932.1, 359 aa)
  L-threonylcarbamoyladenylate + adenosine(37) in tRNA = N(6)-L-threonylcarbamoyladenosine(37) in tRNA + AMP + H(+)
- TsaE, tRNA A37 threonylcarbamoyladenosine biosynthesis protein TsaE (COG0802): ANTHELSMS3_RS04865 (WP_094033894.1, 157 aa)
- TrmB, tRNA G46 N7-methylase TrmB (COG0220; EC 2.1.1.33): ANTHELSMS3_RS09285 (WP_094037029.1, 237 aa)
  guanosine(46) in tRNA + S-adenosyl-L-methionine = N(7)-methylguanosine(46) in tRNA + S-adenosyl-L-homocysteine
- TrmD, tRNA G37 N-methylase TrmD (COG0336; EC 2.1.1.228): ANTHELSMS3_RS07210 (WP_094034280.1, 267 aa)
  guanosine(37) in tRNA + S-adenosyl-L-methionine = N(1)-methylguanosine(37) in tRNA + S-adenosyl-L-homocysteine + H(+)
- MnmA, tRNA U34 2-thiouridine synthase MnmA/TrmU, contains the PP-loop ATPase domain (COG0482; EC 2.8.1.13): ANTHELSMS3_RS16210 (WP_094035777.1, 380 aa)
  S-sulfanyl-L-cysteinyl-[protein] + uridine(34) in tRNA + AH2 + ATP = 2-thiouridine(34) in tRNA + L-cysteinyl-[protein] + A + AMP + diphosphate + H(+)
- MnmC, tRNA U34 5-methylaminomethyl-2-thiouridine-forming methyltransferase MnmC (COG4121; EC 2.1.1.61): ANTHELSMS3_RS09985 (WP_094034736.1, 224 aa)
  5-aminomethyl-2-thiouridine(34) in tRNA + S-adenosyl-L-methionine = 5-methylaminomethyl-2-thiouridine(34) in tRNA + S-adenosyl-L-homocysteine + H(+)
- MnmE, tRNA U34 5-carboxymethylaminomethyl modifying GTPase MnmE/TrmE (COG0486): ANTHELSMS3_RS05145 (WP_094033940.1, 425 aa)
- MnmG, tRNA U34 5-carboxymethylaminomethyl modifying enzyme MnmG/GidA (COG0445): ANTHELSMS3_RS05140 (WP_094036944.1, 622 aa)
- PcnB, tRNA nucleotidyltransferase/poly(A) polymerase (COG0617; EC 2.7.7.72): ANTHELSMS3_RS05020 (WP_094033919.1, 387 aa)
  a tRNA precursor + 2 CTP + ATP = a tRNA with a 3' CCA end + 3 diphosphate
- QueA, S-adenosylmethionine:tRNA-ribosyltransferase-isomerase (queuine synthetase) (COG0809; EC 2.4.99.17): ANTHELSMS3_RS14530 (WP_094035499.1, 351 aa)
  7-aminomethyl-7-carbaguanosine(34) in tRNA + S-adenosyl-L-methionine = epoxyqueuosine(34) in tRNA + adenine + L-methionine + 2 H(+)
- QueG, Epoxyqueuosine reductase QueG (queuosine biosynthesis) (COG1600; EC 1.17.99.6): ANTHELSMS3_RS01095 (WP_094033267.1, 355 aa), ANTHELSMS3_RS10810 (WP_094034873.1, 388 aa)
  epoxyqueuosine(34) in tRNA + AH2 = queuosine(34) in tRNA + A + H2O
- SelU, tRNA 2-selenouridine synthase SelU, contains rhodanese domain (COG2603; EC 2.5.1.-): ANTHELSMS3_RS13145 (WP_094037110.1, 352 aa)
- SpoU, tRNA G18 (ribose-2'-O)-methylase SpoU (COG0566; EC 2.1.1.34): ANTHELSMS3_RS21455 (WP_094036654.1, 258 aa)
  guanosine(18) in tRNA + S-adenosyl-L-methionine = 2'-O-methylguanosine(18) in tRNA + S-adenosyl-L-homocysteine + H(+)
- TadA, tRNA(Arg) A34 adenosine deaminase TadA (COG0590; EC 3.5.4.33): ANTHELSMS3_RS07785 (WP_094034375.1, 149 aa), ANTHELSMS3_RS19060 (WP_094036262.1, 165 aa)
  adenosine(34) in tRNA + H2O + H(+) = inosine(34) in tRNA + NH4(+)
- RluF, tRNA(Tyr)-35 pseudouridylate synthase RluF (COG1187): ANTHELSMS3_RS07780 (WP_094034374.1, 279 aa), ANTHELSMS3_RS07790 (WP_094034376.1, 184 aa)
- Tgt, Queuine/archaeosine tRNA-ribosyltransferase (COG0343; EC 2.4.2.29): ANTHELSMS3_RS15315 (WP_094035631.1, 375 aa)
  7-aminomethyl-7-carbaguanine + guanosine(34) in tRNA = 7-aminomethyl-7-carbaguanosine(34) in tRNA + guanine
- TilS, tRNA(Ile)-lysidine synthase TilS/MesJ or tRNA-C32 2-thiocytidine synthase TtcA (COG0037; EC 6.3.4.19;EC 2.8.1.-): ANTHELSMS3_RS01335 (WP_254694818.1, 469 aa), ANTHELSMS3_RS07535 (WP_094034332.1, 280 aa)
  cytidine(34) in tRNA(Ile2) + L-lysine + ATP = lysidine(34) in tRNA(Ile2) + AMP + diphosphate + H(+)
- Trm4, tRNA-C34 or C48 C5-methylase Trm4/Trm9 (COG0144; EC:2.1.1.229;EC 2.1.1.-): ANTHELSMS3_RS09935 (WP_094034728.1, 415 aa), ANTHELSMS3_RS17540 (WP_094036011.1, 391 aa)
  5-(carboxymethyl)uridine(34) in tRNA + S-adenosyl-L-methionine = 5-(2-methoxy-2-oxoethyl)uridine(34) in tRNA + S-adenosyl-L-homocysteine
- Trm7, tRNA-C32/G34 (ribose-2'-O)-methylase Trm7 (COG0293; EC 2.1.1.205): ANTHELSMS3_RS15745 (WP_094035699.1, 242 aa)
  cytidine(32)/guanosine(34) in tRNA + 2 S-adenosyl-L-methionine = 2'-O-methylcytidine(32)/2'-O-methylguanosine(34) in tRNA + 2 S-adenosyl-L-homocysteine + 2 H(+)
- TrmA, tRNA/tmRNA/rRNA uracil-C5-methylase, TrmA/RlmC/RlmD family (COG2265; EC 2.1.1.35;EC 2.1.1.189;EC 2.1.1.190): ANTHELSMS3_RS05000 (WP_094033916.1, 409 aa)
  uridine(54) in tRNA + S-adenosyl-L-methionine = 5-methyluridine(54) in tRNA + S-adenosyl-L-homocysteine + H(+); uridine(747) in 23S rRNA + S-adenosyl-L-methionine = 5-methyluridine(747) in 23S rRNA + S-adenosyl-L-homocysteine + H(+); uridine(1939) in 23S rRNA + S-adenosyl-L-methionine = 5-methyluridine(1939) in 23S rRNA + S-adenosyl-L-homocysteine + H(+)
- TrmFO, Folate-dependent tRNA-U54 methylase TrmFO/GidA (COG1206; EC 2.1.1.74): ANTHELSMS3_RS16260 (WP_094037185.1, 454 aa)
  (1) uridine(54) in tRNA + (6R)-5,10-methylene-5,6,7,8-tetrahydrofolate + NADH + H(+) = 5-methyluridine(54) in tRNA + (6S)-5,6,7,8-tetrahydrofolate + NAD(+). (2) uridine(54) in tRNA + (6R)-5,10-methylene-5,6,7,8-tetrahydrofolate + NADPH + H(+) = 5-methyluridine(54) in tRNA + (6S)-5,6,7,8-tetrahydrofolate + NADP(+)
- TrmJ, tRNA-C32,U32 (ribose-2'-O)-methylase TrmJ or a related methyltransferase (COG0565; EC 2.1.1.200): ANTHELSMS3_RS15640 (WP_094035682.1, 249 aa)
  (1) cytidine(32) in tRNA + S-adenosyl-L-methionine = 2'-O-methylcytidine(32) in tRNA + S-adenosyl-L-homocysteine + H(+). (2) uridine(32) in tRNA + S-adenosyl-L-methionine = 2'-O-methyluridine(32) in tRNA + S-adenosyl-L-homocysteine + H(+)
- CmoM, tRNA-U34 5-carboxymethoxyuridine methylase CmoM (COG2227; EC:2.1.1.-): ANTHELSMS3_RS01110 (WP_094033270.1, 203 aa), ANTHELSMS3_RS02065 (WP_094033422.1, 397 aa), ANTHELSMS3_RS04940 (WP_094036937.1, 245 aa), ANTHELSMS3_RS16035 (WP_094035749.1, 199 aa), ANTHELSMS3_RS23815 (WP_094037604.1, 206 aa), ANTHELSMS3_RS24670 (WP_157733659.1, 439 aa)
- TapT, tRNA-U47 aminocarboxypropyltransferase TapT (COG1187; EC:2.5.1.25): ANTHELSMS3_RS07780 (WP_094034374.1, 279 aa), ANTHELSMS3_RS07790 (WP_094034376.1, 184 aa)
  a uridine in tRNA + S-adenosyl-L-methionine = a 3-[(3S)-3-amino-3-carboxypropyl]uridine in tRNA + S-methyl-5'-thioadenosine + H(+)
- TrmN6, tRNA1(Val) A37 N6-methylase TrmN6 (COG4123; EC 2.1.1.223): ANTHELSMS3_RS02295 (WP_254694825.1, 260 aa), ANTHELSMS3_RS11060 (WP_094034912.1, 591 aa)
  adenosine(37) in tRNA1(Val) + S-adenosyl-L-methionine = N(6)-methyladenosine(37) in tRNA1(Val) + S-adenosyl-L-homocysteine + H(+)
- TrmO, tRNA (Thr-GGU) A37 N6-methylase (COG1720; EC 2.1.1.-): ANTHELSMS3_RS22460 (WP_094036821.1, 165 aa)
- Trm14, tRNA-G6 N2-methylase Trm14 (COG0116; EC 2.1.1.256): ANTHELSMS3_RS01750 (WP_094033375.1, 364 aa)
  guanosine(6) in tRNA + S-adenosyl-L-methionine = N(2)-methylguanosine(6) in tRNA + S-adenosyl-L-homocysteine + H(+)
- TruA, tRNA-U38,U39,U40 pseudouridine synthase TruA (COG0101; EC 5.4.99.12): ANTHELSMS3_RS22385 (WP_094036808.1, 255 aa)
  uridine(38/39/40) in tRNA = pseudouridine(38/39/40) in tRNA
- TruB, tRNA-U55 pseudouridine synthase TruB (COG0130; EC 5.4.99.25): ANTHELSMS3_RS01990 (WP_094033409.1, 303 aa)
  uridine(55) in tRNA = pseudouridine(55) in tRNA
Not found in this genome: MiaE (COG4445), TcdA (COG1179), Bud32 (COG3642), Pcc1 (COG2892), Trm11 (COG1041), QueC (COG0603), QueD (COG0720), QueE (COG0602), QueFC (COG0780), CCA1 (COG1746), Cgi121 (COG1617), Gcd14 (COG2519), Pus10 (COG1258), SEN2 (COG1676), Tan1 (COG1818), Thg1 (COG4021), TiaS (COG1571), TmcA (COG1444), TmcAL (COG1323), Trl1 (COG5324), Trm5 (COG2520), Dcm (COG0270), CmoB (COG0500), TrmK (COG2384), TrmL (COG0219), TrmR (COG4122), TrmY (COG1901), Trm1 (COG1867), Trm10 (COG2419), TruD (COG0585), Tyw1 (COG0731), Tyw3 (COG1590),  (COG2117)
